L-threonine degradation via oxydo-reductase pathway in Aliiroseovarius sediminilitoris

Class: Amino-acid degradation. Proteins placed by automatic annotation (unreviewed entries).

Sub-pathway: glycine from L-threonine
Step 2 of 2: glycine C-acetyltransferase (EC 2.3.1.29). Genes: kbl (SAMN05444851_3209, A0A1I0R6U8)
  glycine + acetyl-CoA = (2S)-2-amino-3-oxobutanoate + CoA [RHEA:20736]
